methionine cycle/metabolic pathway
Heterocephalus glaber, Rat Genome Database Pathway Ontology annotations

Those metabolic reactions involved in the synthesis (remethylation), utilization and/or degradation of methionine, an essential amino acid for humans. The cycle produces S-adenosylmethionine (AdoMet),  the major methyl donor for proteins, nucleic acids, lipids and other small molecules. The cycle also produces homocysteine (Hcy) which either regenerates methionine via the  remethylation pathway or leads to the synthesis of cysteine and derivatives via the transsulfuration pathway. Homocysteine and folate metabolic pathways are intimately related to the methionine cycle.

Identifier: PW:0000048
Parent terms: is a hydrophobic amino acid metabolic pathway; part of S-adenosylmethionine homeostasis pathway
Evidence codes: ISO sequence orthology

Genes annotated directly (40):
- Ahcy (adenosylhomocysteinase): ISO from SMPDB; ISO PMID:11741948; ISO PMID:23073625
- Amd1 (adenosylmethionine decarboxylase 1): ISO from SMPDB; ISO PMID:2292587; ISO PMID:23073625
- Asmt (acetylserotonin O-methyltransferase): ISO PMID:12198599
- Carm1 (coactivator associated arginine methyltransferase 1): ISO PMID:15866169
- Comt (catechol-O-methyltransferase): ISO PMID:12584150
- Dnmt1 (DNA methyltransferase 1): ISO from SMPDB; ISO PMID:12473678; ISO PMID:22342103
- Dnmt3a (DNA methyltransferase 3 alpha): ISO PMID:22342103
- Dnmt3b (DNA methyltransferase 3 beta): ISO PMID:22342103
- Dot1l (DOT1 like histone lysine methyltransferase): ISO PMID:12628190
- Ezh2 (enhancer of zeste 2 polycomb repressive complex 2 subunit): ISO PMID:22194015
- Gamt (guanidinoacetate N-methyltransferase): ISO PMID:15533043
- Hnmt (histamine N-methyltransferase): ISO PMID:11566133
- Kmt5a (lysine methyltransferase 5A): ISO PMID:22194015
- LOC101723121 (betaine--homocysteine S-methyltransferase 1): ISO from SMPDB; ISO PMID:15845641; ISO PMID:23073625
- Mat1a (methionine adenosyltransferase 1A): ISO PMID:2292587; ISO PMID:23073625
- Mat2a (methionine adenosyltransferase 2A): ISO from SMPDB; ISO PMID:11099469; ISO PMID:23073625
- Mat2b (methionine adenosyltransferase 2 non-catalytic beta subunit): ISO from SMPDB; ISO PMID:23073625
- Mrm2 (mitochondrial rRNA methyltransferase 2): ISO PMID:11827451
- Mtap (methylthioadenosine phosphorylase): ISO from SMPDB; ISO PMID:2292587
- Mthfr (methylenetetrahydrofolate reductase): ISO from SMPDB; ISO PMID:11933257
- Mtr (5-methyltetrahydrofolate-homocysteine methyltransferase): ISO from SMPDB; ISO PMID:15845641; ISO PMID:20814827
- Mtrr (5-methyltetrahydrofolate-homocysteine methyltransferase reductase): ISO PMID:15979034
- Nnmt (nicotinamide N-methyltransferase): ISO PMID:15922112
- Pcmt1 (protein-L-isoaspartate (D-aspartate) O-methyltransferase): ISO PMID:8263531
- Pemt (phosphatidylethanolamine N-methyltransferase): ISO PMID:8344945
- Pnmt (phenylethanolamine N-methyltransferase): ISO PMID:12438084
- Prmt1 (protein arginine methyltransferase 1): ISO PMID:15866169
- Prmt2 (protein arginine methyltransferase 2): ISO PMID:21074527
- Prmt3 (protein arginine methyltransferase 3): ISO PMID:21074527
- Prmt5 (protein arginine methyltransferase 5): ISO PMID:15866169
- Prmt6 (protein arginine methyltransferase 6): ISO PMID:15866169
- Prmt7 (protein arginine methyltransferase 7): ISO PMID:21074527
- Rnmt (RNA guanine-7 methyltransferase): ISO PMID:11472630
- Setd7 (SET domain containing 7, histone lysine methyltransferase): ISO PMID:22194015
- Setdb1 (SET domain bifurcated histone lysine methyltransferase 1): ISO PMID:11959841
- Sms (spermine synthase): ISO PMID:23073625
- Smyd2 (SET and MYND domain containing 2): ISO PMID:22194015
- Srm (spermidine synthase): ISO from SMPDB; ISO PMID:23073625
- Suv39h1 (SUV39H1 histone lysine methyltransferase): ISO PMID:22194015
- Suv39h2 (SUV39H2 histone lysine methyltransferase): ISO PMID:22194015

Genes annotated directly: ISO from SMPDB (9):
- Cbs (cystathionine beta-synthase)
- Chdh (choline dehydrogenase)
- Cth (cystathionine gamma-lyase)
- Il4i1 (interleukin 4 induced 1)
- Mars1 (methionyl-tRNA synthetase 1)
- Msrb2 (methionine sulfoxide reductase B2)
- Msrb3 (methionine sulfoxide reductase B3)
- Mtfmt (mitochondrial methionyl-tRNA formyltransferase)
- Shmt1 (serine hydroxymethyltransferase 1)
